Pathway: Autophagy - other - Conger conger (European conger)
KEGG pathway ccog04136
Organism: Conger conger (European conger) (Eukaryotes > Animals > Fishes > other Teleostei)
The steps and any description are KEGG's general ones. This genome's genes are matched to them by orthology.
Class: Cellular Processes > Transport and catabolism

Interactions and regulation (reference wiring, genes placed by orthology):
* Key: -> activation, -| inhibition, => induced expression, =| repressed expression, --- binding, -+- dissociation, ..> indirect effect, -/- lost interaction, ... state change.
* rptor --- mtor
* mtor --- mlst8
* the complex of rptor + mtor + mlst8 -| the complex of ulk2 + atg13 + atg101 (phosphorylation)
* the complex of rptor + mtor + mlst8 -> igbp1
* igbp1 -> ppp2cab group (ppp2cab, ppp2cb, 133123905 [PPP2C], 133140239 [PPP2C])
* ppp2cab group -| the complex of ulk2 + atg13 + atg101 (dephosphorylation)
* ulk2 -> atg13
* atg13 --- atg101
* pik3c3 -> 1-Phosphatidyl-D-myo-inositol (phosphorylation)
* atg10 -> atg12
* atg5 --- atg12
* atg16l1/133127949 [ATG16L1] --- the complex of atg12 + atg5
* the complex of atg16l1/133127949 [ATG16L1] + atg12 + atg5 -> gabarapl2 group (gabarapl2, 133123898 [GABARAP], zgc:92606, 133130955 [GABARAP], 133132588 [GABARAP]) (indirect effect)
* the complex of atg16l1/133127949 [ATG16L1] + atg12 + atg5 -> atg3
* atg3 -> gabarapl2 group
* atg4da group (atg4da, atg4c, atg4b, atg4a) -> gabarapl2 group
* atg4da group -| the complex of gabarapl2 group + Phosphatidylethanolamine
* atg7 -> atg12; gabarapl2 group

Genes:
* pik3c3 (133134514): phosphatidylinositol 3-kinase [K00914; EC 2.7.1.137]
* 133123905: serine/threonine-protein phosphatase 2A catalytic subunit alpha isoform [K04382; EC 3.1.3.16]
* ppp2cab (133132823): (RefSeq) serine/threonine-protein phosphatase 2A catalytic subunit alpha isoform [K04382; EC 3.1.3.16]
* 133140239: serine/threonine-protein phosphatase 2A catalytic subunit beta isoform-like [K04382; EC 3.1.3.16]
* ppp2cb (133141690): (RefSeq) serine/threonine-protein phosphatase 2A catalytic subunit beta isoform [K04382; EC 3.1.3.16]
* mtor (133138317): (RefSeq) serine/threonine-protein kinase mTOR isoform X1 [K07203; EC 2.7.11.1]
* rptor (133121623): regulatory associated protein of mTOR [K07204]
* mlst8 (133122680): target of rapamycin complex subunit LST8 [K08266]
* ulk2 (133107755): (RefSeq) serine/threonine-protein kinase ULK2 isoform X1 [K08269; EC 2.7.11.1]
* atg13 (133131174): autophagy-related protein 13 [K08331]
* pik3r4 (133141845): (RefSeq) phosphoinositide 3-kinase regulatory subunit 4 isoform X1 [K08333; EC 2.7.11.1]
* becn1 (133121702): beclin [K08334]
* atg12 (133141245): ubiquitin-like protein ATG12 [K08336]
* atg7 (133110416): ubiquitin-like modifier-activating enzyme ATG7 [K08337]
* atg5 (133127841): autophagy-related protein 5 [K08339]
* gabarapl2 (133111412): GABA(A) receptor-associated protein [K08341]
* 133123898: GABA(A) receptor-associated protein [K08341]
* zgc:92606 (133130614): GABA(A) receptor-associated protein [K08341]
* 133130955: GABA(A) receptor-associated protein [K08341]
* 133132588: GABA(A) receptor-associated protein [K08341]
* atg4da (133118227): cysteine protease ATG4 [K08342; EC 3.4.22.-]
* atg4c (133126441): cysteine protease ATG4 [K08342; EC 3.4.22.-]
* atg4b (133127002): cysteine protease ATG4 [K08342; EC 3.4.22.-]
* atg4a (133132241): cysteine protease ATG4 [K08342; EC 3.4.22.-]
* atg3 (133117128): ubiquitin-like-conjugating enzyme ATG3 [K08343]
* igbp1 (133133004): immunoglobulin-binding protein 1 [K17606]
* atg10 (133140833): ubiquitin-like-conjugating enzyme ATG10 [K17888]
* atg16l1 (133108007): autophagy-related protein 16-1 [K17890]
* 133127949: autophagy-related protein 16-1 [K17890]
* atg2a (133124010): autophagy-related protein 2 [K17906]
* atg2b (133135733): autophagy-related protein 2 [K17906]
* atg9a (133124900): autophagy-related protein 9 [K17907]
* atg9b (133137301): autophagy-related protein 9 [K17907]
* wipi1 (133114515): autophagy-related protein 18 [K17908]
* wipi2 (133114755): autophagy-related protein 18 [K17908]
* 133114868: autophagy-related protein 18 [K17908]
* 133120169: autophagy-related protein 18 [K17908]
* atg101 (133132793): autophagy-related protein 101 [K19730]
